Lysine biosynthesis - Edwardsiella tarda
KEGG pathway etd00300
Organism: Edwardsiella tarda (Prokaryotes > Bacteria > Enterobacteria > Edwardsiella)
Projected from a reference pathway through KEGG orthologs, so not all of it need apply to this organism.
Class: Metabolism > Amino acid metabolism

Lysine biosynthesis, succinyl-DAP pathway, aspartate => lysine (module M00016, complete in this genome)
Step 1: L-Aspartate => 4-Phospho-L-aspartate. ATP + L-Aspartate <=> ADP + 4-Phospho-L-aspartate (R00480, EC 2.7.2.4). Catalysed by aspartate kinase: ETAF_0173; bifunctional aspartokinase / homoserine dehydrogenase 1: ETAF_0513; bifunctional aspartokinase / homoserine dehydrogenase 2: ETAF_3091.
Step 2: 4-Phospho-L-aspartate => L-Aspartate 4-semialdehyde. L-Aspartate 4-semialdehyde + Orthophosphate + NADP+ <=> 4-Phospho-L-aspartate + NADPH + H+ (R02291, EC 1.2.1.11). Catalysed by aspartate-semialdehyde dehydrogenase: ETAF_3031.
Step 3: L-Aspartate 4-semialdehyde => (2S,4S)-4-Hydroxy-2,3,4,5-tetrahydrodipicolinate. L-Aspartate 4-semialdehyde + Pyruvate <=> (2S,4S)-4-Hydroxy-2,3,4,5-tetrahydrodipicolinate + H2O (R10147, EC 4.3.3.7). Catalysed by 4-hydroxy-tetrahydrodipicolinate synthase: ETAF_1023.
Step 4: (2S,4S)-4-Hydroxy-2,3,4,5-tetrahydrodipicolinate => 2,3,4,5-Tetrahydrodipicolinate. 2,3,4,5-Tetrahydrodipicolinate + NAD+ + H2O <=> (2S,4S)-4-Hydroxy-2,3,4,5-tetrahydrodipicolinate + NADH + H+ (R04198, EC 1.17.1.8). Catalysed by 4-hydroxy-tetrahydrodipicolinate reductase: ETAF_0538. Alternatively: 2,3,4,5-Tetrahydrodipicolinate + NADP+ + H2O <=> (2S,4S)-4-Hydroxy-2,3,4,5-tetrahydrodipicolinate + NADPH + H+ (R04199, EC 1.17.1.8). Catalysed by 4-hydroxy-tetrahydrodipicolinate reductase: ETAF_0538.
Step 5: 2,3,4,5-Tetrahydrodipicolinate => N-Succinyl-2-L-amino-6-oxoheptanedioate. Succinyl-CoA + 2,3,4,5-Tetrahydrodipicolinate + H2O <=> CoA + N-Succinyl-2-L-amino-6-oxoheptanedioate (R04365, EC 2.3.1.117). Catalysed by 2,3,4,5-tetrahydropyridine-2,6-dicarboxylate N-succinyltransferase: ETAF_0676.
Step 6: N-Succinyl-2-L-amino-6-oxoheptanedioate <=> N-Succinyl-LL-2,6-diaminoheptanedioate. N-Succinyl-LL-2,6-diaminoheptanedioate + 2-Oxoglutarate <=> N-Succinyl-2-L-amino-6-oxoheptanedioate + L-Glutamate (R04475, EC 2.6.1.17). Catalysed by acetylornithine/N-succinyldiaminopimelate aminotransferase: ETAF_2938.
Step 7: N-Succinyl-LL-2,6-diaminoheptanedioate => LL-2,6-Diaminoheptanedioate. N-Succinyl-LL-2,6-diaminoheptanedioate + H2O <=> Succinate + LL-2,6-Diaminoheptanedioate (R02734, EC 3.5.1.18). Catalysed by succinyl-diaminopimelate desuccinylase: ETAF_1033.
Step 8: LL-2,6-Diaminoheptanedioate <=> meso-2,6-Diaminoheptanedioate (R02735, EC 5.1.1.7). Catalysed by diaminopimelate epimerase: ETAF_0094.
Step 9: meso-2,6-Diaminoheptanedioate => L-Lysine. meso-2,6-Diaminoheptanedioate <=> L-Lysine + CO2 (R00451, EC 4.1.1.20). Catalysed by diaminopimelate decarboxylase: pvsE (ETAF_1781), ETAF_2645.

Further reactions
* meso-2,6-Diaminoheptanedioate => UDP-N-acetylmuramoyl-L-alanyl-gamma-D-glutamyl-meso-2,6-diaminopimelate. ATP + UDP-N-acetylmuramoyl-L-alanyl-D-glutamate + meso-2,6-Diaminoheptanedioate <=> ADP + Orthophosphate + UDP-N-acetylmuramoyl-L-alanyl-gamma-D-glutamyl-meso-2,6-diaminopimelate (R02788, EC 6.3.2.13). Catalysed by UDP-N-acetylmuramoyl-L-alanyl-D-glutamate--2,6-diaminopimelate ligase: ETAF_0577.
* UDP-N-acetylmuramoyl-L-alanyl-gamma-D-glutamyl-meso-2,6-diaminopimelate => UDP-N-acetylmuramoyl-L-alanyl-D-glutamyl-6-carboxy-L-lysyl-D-alanyl-D-alanine. ATP + UDP-N-acetylmuramoyl-L-alanyl-gamma-D-glutamyl-meso-2,6-diaminopimelate + D-Alanyl-D-alanine <=> ADP + Orthophosphate + UDP-N-acetylmuramoyl-L-alanyl-D-glutamyl-6-carboxy-L-lysyl-D-alanyl-D-alanine (R04617, EC 6.3.2.10). Catalysed by UDP-N-acetylmuramoyl-tripeptide--D-alanyl-D-alanine ligase: ETAF_0578.
* L-Homoserine <=> L-Aspartate 4-semialdehyde. L-Homoserine + NAD+ <=> L-Aspartate 4-semialdehyde + NADH + H+ (R01773, EC 1.1.1.3). Catalysed by bifunctional aspartokinase / homoserine dehydrogenase 1: ETAF_0513; bifunctional aspartokinase / homoserine dehydrogenase 2: ETAF_3091.
* L-Homoserine <=> L-Aspartate 4-semialdehyde. L-Homoserine + NADP+ <=> L-Aspartate 4-semialdehyde + NADPH + H+ (R01775, EC 1.1.1.3). Catalysed by bifunctional aspartokinase / homoserine dehydrogenase 1: ETAF_0513; bifunctional aspartokinase / homoserine dehydrogenase 2: ETAF_3091.

Modules complete in this genome
* Lysine biosynthesis, succinyl-DAP pathway, aspartate => lysine (M00016)
